One subsystem of AGORA2 Helicobacter pylori 26695 1MET, a genome-scale metabolic model of Helicobacter pylori 26695 1MET, version 2.01: 3 reactions and 7 genes.
Reactions are grouped by the subsystem they have in other AGORA2 strains.

reaction | equation | compartment | EC | gene rule | PMID
Acetate Coenzyme A Ligase (ADP-Forming) | ATP + CoA + Propionate -> ADP + phosphate + Propanoyl-CoA | cytoplasm | 6.2.1.13 | unknown gene and Helicobacter_pylori_26695_1MET__.RAST.CDS.1097 | -
Phosphate acetyltransferase | phosphate + Propanoyl-CoA -> CoA + Propanoyl phosphate | cytoplasm | 2.3.1.8 | Helicobacter_pylori_26695_1MET__.RAST.CDS.943 or Helicobacter_pylori_26695_1MET__.RAST.CDS.944 or Helicobacter_pylori_26695_1MET__.RAST.CDS.942 or Helicobacter_pylori_26695_1MET__.RAST.CDS.945 | -
Propionate kinase | ADP + Propanoyl phosphate <-> ATP + Propionate | cytoplasm | 2.7.2.1 | Helicobacter_pylori_26695_1MET__.RAST.CDS.941 or Helicobacter_pylori_26695_1MET__.RAST.CDS.940 | -

Subsystem: Propanoate metabolism